A KEGG organism pathway
Organism: Candidatus Endoriftia persephonae (Prokaryotes > Bacteria > other Gammaproteobacteria > Endoriftia)
The steps and any description are KEGG's general ones. This genome's genes are matched to them by orthology.
Only part of this genome's gene assignments is listed here.

## Reaction sequence 1 (genes listed for only part of it)
Step 1: Glycine + NAD+ => ADP-5-ethyl-4-methylthiazole-2-carboxylate. Reaction R12026.
Step 2: ADP-5-ethyl-4-methylthiazole-2-carboxylate => 2-(2-Carboxy-4-methylthiazol-5-yl)ethyl phosphate. Reaction R10711.
Step 3: New starting compound: Aminoimidazole ribotide => 4-Amino-2-methyl-5-(phosphooxymethyl)pyrimidine. Aminoimidazole ribotide + S-Adenosyl-L-methionine <=> 4-Amino-2-methyl-5-(phosphooxymethyl)pyrimidine + 5'-Deoxyadenosine + L-Methionine + Formate + CO (R03472, EC 4.1.99.17). Catalysed by phosphomethylpyrimidine synthase: thiC (L0Y14_01620).
Step 4: 4-Amino-2-methyl-5-(phosphooxymethyl)pyrimidine => 4-Amino-5-hydroxymethyl-2-methylpyrimidine diphosphate. Reaction R04509.
Step 5: 4-Amino-5-hydroxymethyl-2-methylpyrimidine diphosphate + 2-(2-Carboxy-4-methylthiazol-5-yl)ethyl phosphate => Thiamin monophosphate. 4-Amino-5-hydroxymethyl-2-methylpyrimidine diphosphate + 2-(2-Carboxy-4-methylthiazol-5-yl)ethyl phosphate <=> Thiamin monophosphate + Diphosphate + CO2 (R10712, EC 2.5.1.3). Catalysed by thiamine-phosphate pyrophosphorylase: thiE (L0Y14_14695).
Step 6: Thiamin monophosphate => Thiamin diphosphate. ATP + Thiamin monophosphate <=> ADP + Thiamin diphosphate (R00617, EC 2.7.4.16). Catalysed by thiamine-monophosphate kinase: thiL (L0Y14_06395).

## Further reactions
* Glycine => Iminoglycine. Glycine + Oxygen <=> Iminoglycine + Hydrogen peroxide (R07463, EC 1.4.3.19). Catalysed by glycine oxidase: thiO (L0Y14_13935).
* Thiamin monophosphate => Thiamine. Thiamin monophosphate + H2O <=> Thiamine + Orthophosphate (R02135, EC 3.1.3.100). Catalysed by ribosome biogenesis GTPase / thiamine phosphate phosphatase: rsgA (L0Y14_10135).
* 4-Amino-5-hydroxymethyl-2-methylpyrimidine diphosphate + 4-Methyl-5-(2-phosphooxyethyl)thiazole => Thiamin monophosphate. 4-Amino-5-hydroxymethyl-2-methylpyrimidine diphosphate + 4-Methyl-5-(2-phosphooxyethyl)thiazole <=> Diphosphate + Thiamin monophosphate (R03223, EC 2.5.1.3). Catalysed by thiamine-phosphate pyrophosphorylase: thiE.
* Thiamin diphosphate => Thiamin monophosphate. Thiamin diphosphate + H2O <=> Thiamin monophosphate + Orthophosphate (R00615, EC 3.6.1.-). Catalysed by ribosome biogenesis GTPase / thiamine phosphate phosphatase: rsgA.
* D-Glyceraldehyde 3-phosphate + Pyruvate => 1-Deoxy-D-xylulose 5-phosphate. Pyruvate + D-Glyceraldehyde 3-phosphate <=> 1-Deoxy-D-xylulose 5-phosphate + CO2 (R05636, EC 2.2.1.7). Catalysed by 1-deoxy-D-xylulose-5-phosphate synthase: dxs (L0Y14_04090).

This pathway is Thiamine metabolism - Candidatus Endoriftia persephonae.
KEGG pathway eps00730
Class: Metabolism > Metabolism of cofactors and vitamins
